L-lysine biosynthesis via AAA pathway in Tremella mesenterica

Class: Amino-acid biosynthesis. Proteins placed by automatic annotation (unreviewed entries).

Sub-pathway: L-alpha-aminoadipate from 2-oxoglutarate
Step 1 of 5: homocitrate synthase (EC 2.3.3.14). Genes: M231_05143 (A0A4Q1BIU0)
  acetyl-CoA + 2-oxoglutarate + H2O = (2R)-homocitrate + CoA + H(+) [RHEA:12929]
Step 3 of 5: homoaconitate hydratase (EC 4.2.1.36). Genes: M231_04019 (A0A4Q1BLN7)
  (2R,3S)-homoisocitrate = cis-homoaconitate + H2O [RHEA:15485]

Sub-pathway: L-lysine from L-alpha-aminoadipate (fungal route)
Step 1 of 3: L-2-aminoadipate reductase (EC 1.2.1.95); L-aminoadipate-semialdehyde dehydrogenase (EC 1.2.1.31). Genes: M231_05765 (A0A4Q1BH66)
  (S)-2-amino-6-oxohexanoate + AMP + diphosphate + NADP(+) = L-2-aminoadipate + NADPH + ATP + H(+) [RHEA:46936]
  (S)-2-amino-6-oxohexanoate + NAD(+) + H2O = L-2-aminoadipate + NADH + 2 H(+) [RHEA:12308]
  (S)-2-amino-6-oxohexanoate + NADP(+) + H2O = L-2-aminoadipate + NADPH + 2 H(+) [RHEA:12304]
Step 3 of 3: saccharopine dehydrogenase (NAD(+), L-lysine-forming) (EC 1.5.1.7). Genes: M231_01149 (A0A4Q1BU75)
  L-saccharopine + NAD(+) + H2O = L-lysine + 2-oxoglutarate + NADH + H(+) [RHEA:12440]
